Quorum sensing - Anaplasma marginale Florida
KEGG pathway amf02024
Organism: Anaplasma marginale Florida (Prokaryotes > Bacteria > Alphaproteobacteria > Anaplasma)
Genes are placed on KEGG's reference pathway by orthology. The organism may not use every step.
Class: Cellular Processes > Cellular community - prokaryotes

Genes
- ribA (AMF_997): GTP cyclohydrolase II (ribA) [K01497; EC 3.5.4.25]
- secA (AMF_848): preprotein translocase subunit (secA) [K03070; EC 7.4.2.8]
- secB (AMF_081): preprotein translocase subunit SecB [K03071]
- AMF_187: preprotein translocase subunit SecE [K03073]
- secG (AMF_016): preprotein translocase subunit SecG [K03075]
- secY (AMF_677): preprotein translocase subunit SecY [K03076]
- ffh (AMF_626): signal recognition particle protein (ffh) [K03106; EC 3.6.5.4]
- ftsY (AMF_854): fused signal recognition particle receptor [K03110]
- yajC (AMF_771): preprotein translocase subunit YajC [K03210]
- yidC (AMF_339): YidC/Oxa1 family membrane protein insertase [K03217]
- ribD (AMF_013): riboflavin biosynthesis protein (ribD) [K11752; EC 3.5.4.26, 1.1.1.193]
